Organism: Oryza sativa Japonica Group

Receptors in cell-cell communication lists:
- Os02g0588500: listed by PlantPhoneDB; from orthologs
- Os04g0472300: listed by PlantPhoneDB; from orthologs
- Os08g0503200: listed by PlantPhoneDB; from orthologs

Ligand: Q8LMT5